Organism: candidate division MSBL1 archaeon SCGC-AAA259E17. Proteins placed by automatic annotation (unreviewed entries).

Sub-pathway: 5,10-methenyl-5,6,7,8-tetrahydromethanopterin from CO(2)
Step 1 of 3: formylmethanofuran dehydrogenase (EC 1.2.7.12). Genes: AKJ64_00780 (A0A133UGK3)
  N-formylmethanofuran + 2 oxidized [2Fe-2S]-[ferredoxin] + H2O = methanofuran + 2 reduced [2Fe-2S]-[ferredoxin] + CO2 + H(+) [RHEA:19841]

Pathway: methanogenesis from CO(2) (one-carbon metabolism) in candidate division MSBL1 archaeon SCGC-AAA259E17.
